Organism: Arabis nemorensis. Proteins placed by automatic annotation (unreviewed entries).

Sub-pathway: IMP from 5-formamido-1-(5-phospho-D-ribosyl)imidazole-4-carboxamide
Step 1 of 1: IMP cyclohydrolase (EC 3.5.4.10); phosphoribosylaminoimidazolecarboxamide formyltransferase (EC 2.1.2.3). Genes: ANE_LOCUS12591 (A0A565BKI6)
  IMP + H2O = 5-formamido-1-(5-phospho-D-ribosyl)imidazole-4-carboxamide [RHEA:18445]
  (6R)-10-formyltetrahydrofolate + 5-amino-1-(5-phospho-beta-D-ribosyl)imidazole-4-carboxamide = 5-formamido-1-(5-phospho-D-ribosyl)imidazole-4-carboxamide + (6S)-5,6,7,8-tetrahydrofolate [RHEA:22192]

Sub-pathway: N(1)-(5-phospho-D-ribosyl)glycinamide from 5-phospho-alpha-D-ribose 1-diphosphate
Step 1 of 2: amidophosphoribosyltransferase (EC 2.4.2.14). Genes: ANE_LOCUS17838 (A0A565C157), ANE_LOCUS20780 (A0A565C9K5), ANE_LOCUS26724 (A0A565CRF9)
  5-phospho-beta-D-ribosylamine + L-glutamate + diphosphate = 5-phospho-alpha-D-ribose 1-diphosphate + L-glutamine + H2O [RHEA:14905]
Step 2 of 2: phosphoribosylamine--glycine ligase (EC 6.3.4.13). Genes: ANE_LOCUS1097 (A0A565ANR5)
  5-phospho-beta-D-ribosylamine + glycine + ATP = N(1)-(5-phospho-beta-D-ribosyl)glycinamide + ADP + phosphate + H(+) [RHEA:17453]

Sub-pathway: N(2)-formyl-N(1)-(5-phospho-D-ribosyl)glycinamide from N(1)-(5-phospho-D-ribosyl)glycinamide (10-formyl THF route)
Step 1 of 1: phosphoribosylglycinamide formyltransferase 1 (EC 2.1.2.2). Genes: ANE_LOCUS3644 (A0A565AX58)
  N(1)-(5-phospho-beta-D-ribosyl)glycinamide + (6R)-10-formyltetrahydrofolate = N(2)-formyl-N(1)-(5-phospho-beta-D-ribosyl)glycinamide + (6S)-5,6,7,8-tetrahydrofolate + H(+) [RHEA:15053]

Sub-pathway: 5-amino-1-(5-phospho-D-ribosyl)imidazole from N(2)-formyl-N(1)-(5-phospho-D-ribosyl)glycinamide
Step 1 of 2: phosphoribosylformylglycinamidine synthase (EC 6.3.5.3). Genes: ANE_LOCUS5687 (A0A565B0Q5)
  N(2)-formyl-N(1)-(5-phospho-beta-D-ribosyl)glycinamide + L-glutamine + ATP + H2O = 2-formamido-N(1)-(5-O-phospho-beta-D-ribosyl)acetamidine + L-glutamate + ADP + phosphate + H(+) [RHEA:17129]
Step 2 of 2: phosphoribosylformylglycinamidine cyclo-ligase (EC 6.3.3.1). Genes: ANE_LOCUS16171 (A0A565BWF3)
  2-formamido-N(1)-(5-O-phospho-beta-D-ribosyl)acetamidine + ATP = 5-amino-1-(5-phospho-beta-D-ribosyl)imidazole + ADP + phosphate + H(+) [RHEA:23032]

Sub-pathway: 5-amino-1-(5-phospho-D-ribosyl)imidazole-4-carboxylate from 5-amino-1-(5-phospho-D-ribosyl)imidazole (carboxylase route)
Step 1 of 1: phosphoribosylaminoimidazole carboxylase (EC 4.1.1.21). Genes: ANE_LOCUS12984 (A0A565BNR1)
  5-amino-1-(5-phospho-D-ribosyl)imidazole-4-carboxylate + H(+) = 5-amino-1-(5-phospho-beta-D-ribosyl)imidazole + CO2 [RHEA:10792]

Sub-pathway: 5-amino-1-(5-phospho-D-ribosyl)imidazole-4-carboxamide from 5-amino-1-(5-phospho-D-ribosyl)imidazole-4-carboxylate
Step 1 of 2: phosphoribosylaminoimidazolesuccinocarboxamide synthase (EC 6.3.2.6). Genes: ANE_LOCUS9360 (A0A565BCK0)
  5-amino-1-(5-phospho-D-ribosyl)imidazole-4-carboxylate + L-aspartate + ATP = (2S)-2-[5-amino-1-(5-phospho-beta-D-ribosyl)imidazole-4-carboxamido]succinate + ADP + phosphate + 2 H(+) [RHEA:22628]
Step 2 of 2: adenylosuccinate lyase (EC 4.3.2.2). Genes: ANE_LOCUS23028 (A0A565CG62)
  N(6)-(1,2-dicarboxyethyl)-AMP = fumarate + AMP [RHEA:16853]
  (2S)-2-[5-amino-1-(5-phospho-beta-D-ribosyl)imidazole-4-carboxamido]succinate = 5-amino-1-(5-phospho-beta-D-ribosyl)imidazole-4-carboxamide + fumarate [RHEA:23920]

Not placed at a step:
Other members. Genes: ANE_LOCUS16184 (A0A565BWM4)

Pathway: IMP biosynthesis via de novo pathway (purine metabolism) in Arabis nemorensis.
